DUMP biosynthesis in Natrarchaeobaculum sulfurireducens

Class: Pyrimidine metabolism. Proteins placed by automatic annotation (unreviewed entries).

Sub-pathway: dUMP from dCTP (dUTP route)
Step 1 of 2: dCTP deaminase (EC 3.5.4.13). Genes: dcd (AArcMg_1114, A0A346PNN5)
  dCTP + H2O + H(+) = dUTP + NH4(+) [RHEA:22680]
